Pentose phosphate pathway in Rhizobium metallidurans

Class: Carbohydrate degradation. Proteins placed by automatic annotation (unreviewed entries).

Sub-pathway: D-ribose 5-phosphate from D-ribulose 5-phosphate (non-oxidative stage)
Step 1 of 1: ribose-5-phosphate isomerase (EC 5.3.1.6). Genes: rpiA (GGQ67_004294, A0A7W6D1R9)
  aldehydo-D-ribose 5-phosphate = D-ribulose 5-phosphate [RHEA:14657]

Sub-pathway: D-glyceraldehyde 3-phosphate and beta-D-fructose 6-phosphate from D-ribose 5-phosphate and D-xylulose 5-phosphate (non-oxidative stage)
Step 2 of 3: transaldolase (EC 2.2.1.2). Genes: tal (GGQ67_004240, A0A7W6CSY4)
  D-sedoheptulose 7-phosphate + D-glyceraldehyde 3-phosphate = D-erythrose 4-phosphate + beta-D-fructose 6-phosphate [RHEA:17053]

Sub-pathway: D-ribulose 5-phosphate from D-glucose 6-phosphate (oxidative stage)
Step 1 of 3: glucose-6-phosphate dehydrogenase (NADP(+)) (EC 1.1.1.49); glucose-6-phosphate dehydrogenase [NAD(P)(+)] (EC 1.1.1.363). Genes: zwf (GGQ67_002326, A0A7W6CP77), zwf (GGQ67_003212, A0A7W6CW34)
  D-glucose 6-phosphate + NADP(+) = 6-phospho-D-glucono-1,5-lactone + NADPH + H(+) [RHEA:15841]
Step 2 of 3: 6-phosphogluconolactonase (EC 3.1.1.31). Genes: pgl (GGQ67_002325, A0A7W6CR44)
  6-phospho-D-glucono-1,5-lactone + H2O = 6-phospho-D-gluconate + H(+) [RHEA:12556]
Step 3 of 3: phosphogluconate dehydrogenase (NADP(+)-dependent, decarboxylating) (EC 1.1.1.44). Genes: GGQ67_000857 (A0A7W6CQP4)
  6-phospho-D-gluconate + NADP(+) = D-ribulose 5-phosphate + CO2 + NADPH [RHEA:10116]

Not placed at a step:
Other members. Genes: GGQ67_002508 (A0A7W6CPK2)
